A KEGG organism pathway
Organism: Thermococcus piezophilus (Prokaryotes > Archaea > Methanobacteriota > Thermococcus)
The steps and any description are KEGG's general ones. This genome's genes are matched to them by orthology.

Reactions
4-Aminobutanoate <=> Succinate semialdehyde. 4-Aminobutanoate + 2-Oxoglutarate <=> Succinate semialdehyde + L-Glutamate (R01648, EC 2.6.1.19). Catalysed by 4-aminobutyrate aminotransferase: A7C91_04125.
L-Glutamate <=> Ammonia + 2-Oxoglutarate. L-Glutamate + NAD+ + H2O <=> 2-Oxoglutarate + Ammonia + NADH + H+ (R00243, EC 1.4.1.3). Catalysed by glutamate dehydrogenase (NAD(P)+): A7C91_06760.
L-Glutamate <=> Ammonia + 2-Oxoglutarate. L-Glutamate + NADP+ + H2O <=> 2-Oxoglutarate + Ammonia + NADPH + H+ (R00248, EC 1.4.1.13, 1.4.1.3). Catalysed by glutamate dehydrogenase (NAD(P)+): A7C91_06760; glutamate synthase (NADPH) small chain: A7C91_02310, A7C91_02430, A7C91_08765, A7C91_09630.
L-Glutamine + 2-Oxoglutarate => L-Glutamate. 2 L-Glutamate + NADP+ <=> L-Glutamine + 2-Oxoglutarate + NADPH + H+ (R00114, EC 1.4.1.13). Catalysed by glutamate synthase (NADPH) small chain: A7C91_02310, A7C91_02430, A7C91_08765, A7C91_09630.
L-Glutamate => L-Glutamine. ATP + L-Glutamate + Ammonia <=> ADP + Orthophosphate + L-Glutamine (R00253, EC 6.3.1.2). Catalysed by glutamine synthetase: A7C91_03230.
L-Glutamine => Ammonia + L-Glutamate. L-Glutamine + H2O <=> L-Glutamate + Ammonia (R00256, EC 3.5.1.2). Catalysed by phosphoribosylformylglycinamidine synthase subunit PurQ / glutaminase: A7C91_05470.
L-Glutamine => D-Glucosamine 6-phosphate. L-Glutamine + D-Fructose 6-phosphate <=> L-Glutamate + D-Glucosamine 6-phosphate (R00768, EC 2.6.1.16). Catalysed by glutamine---fructose-6-phosphate transaminase (isomerizing): A7C91_10065.
L-Glutamine => 5-Phosphoribosylamine. 5-Phosphoribosylamine + Diphosphate + L-Glutamate <=> L-Glutamine + 5-Phospho-alpha-D-ribose 1-diphosphate + H2O (R01072, EC 2.4.2.14). Catalysed by amidophosphoribosyltransferase: A7C91_05430.
L-Aspartate <=> Oxaloacetate. L-Aspartate + 2-Oxoglutarate <=> Oxaloacetate + L-Glutamate (R00355, EC 2.6.1.1). Catalysed by aspartate aminotransferase: A7C91_01730.
L-Aspartate => Oxaloacetate. L-Aspartate + H2O + Oxygen <=> Oxaloacetate + Ammonia + Hydrogen peroxide (R00357, EC 1.4.3.16). Catalysed by L-aspartate oxidase: A7C91_05340.
L-Asparagine => L-Aspartate. L-Asparagine + H2O <=> L-Aspartate + Ammonia (R00485, EC 3.5.1.1). Catalysed by L-asparaginase / beta-aspartyl-peptidase: A7C91_02570.
L-Aspartate <=> D-Aspartate (R00491, EC 5.1.1.13). Catalysed by aspartate racemase: A7C91_09410.
L-Aspartate <=> L-Asparagine. ATP + L-Aspartate + L-Glutamine + H2O <=> AMP + Diphosphate + L-Asparagine + L-Glutamate (R00578, EC 6.3.5.4). Catalysed by asparagine synthase (glutamine-hydrolysing): A7C91_00915.
L-Aspartate => N6-(1,2-Dicarboxyethyl)-AMP. GTP + IMP + L-Aspartate <=> GDP + Orthophosphate + N6-(1,2-Dicarboxyethyl)-AMP (R01135, EC 6.3.4.4). Catalysed by adenylosuccinate synthase: A7C91_00110.
N6-(1,2-Dicarboxyethyl)-AMP => Fumarate. N6-(1,2-Dicarboxyethyl)-AMP <=> Fumarate + AMP (R01083, EC 4.3.2.2). Catalysed by adenylosuccinate lyase: A7C91_00205.
L-Aspartate => N-Carbamoyl-L-aspartate. Carbamoyl phosphate + L-Aspartate <=> Orthophosphate + N-Carbamoyl-L-aspartate (R01397, EC 2.1.3.2). Catalysed by aspartate carbamoyltransferase catalytic subunit: A7C91_02800; aspartate carbamoyltransferase regulatory subunit: A7C91_02805.

This pathway is Alanine, aspartate and glutamate metabolism - Thermococcus piezophilus.
KEGG pathway tpie00250
Class: Metabolism > Amino acid metabolism
